Organism: Bradyrhizobium commune. Proteins placed by automatic annotation (unreviewed entries).

Sub-pathway: 2-hydroxy-3-oxobutyl phosphate from D-ribulose 5-phosphate
Step 1 of 1: 3,4-dihydroxy-2-butanone-4-phosphate synthase (EC 4.1.99.12). Genes: ribB (IC761_26180, A0A7S9GYL9)
  D-ribulose 5-phosphate = (2S)-2-hydroxy-3-oxobutyl phosphate + formate + H(+) [RHEA:18457]

Sub-pathway: 5-amino-6-(D-ribitylamino)uracil from GTP
Step 2 of 4: diaminohydroxyphosphoribosylaminopyrimidine deaminase (EC 3.5.4.26); 5-amino-6-(5-phosphoribosylamino)uracil reductase (EC 1.1.1.193). Genes: ribD (IC761_16125, A0A7S9DBJ3)
  2,5-diamino-6-hydroxy-4-(5-phosphoribosylamino)-pyrimidine + H2O + H(+) = 5-amino-6-(5-phospho-D-ribosylamino)uracil + NH4(+) [RHEA:21868]
  5-amino-6-(5-phospho-D-ribitylamino)uracil + NADP(+) = 5-amino-6-(5-phospho-D-ribosylamino)uracil + NADPH + H(+) [RHEA:17845]

Sub-pathway: riboflavin from 2-hydroxy-3-oxobutyl phosphate and 5-amino-6-(D-ribitylamino)uracil
Step 1 of 2: 6,7-dimethyl-8-ribityllumazine synthase (EC 2.5.1.78). Genes: ribH (IC761_31445, A0A7S9D4A6), ribH (IC761_16135, A0A7S9DBG7)
  (2S)-2-hydroxy-3-oxobutyl phosphate + 5-amino-6-(D-ribitylamino)uracil = 6,7-dimethyl-8-(1-D-ribityl)lumazine + phosphate + 2 H2O + H(+) [RHEA:26152]

Not placed at a step:
Other members. Genes: IC761_28975 (A0A7S9D3Q2)

Pathway: riboflavin biosynthesis (cofactor biosynthesis) in Bradyrhizobium commune.
